# Hippo signaling pathway - multiple species - Manduca sexta (tobacco hornworm)
KEGG pathway msex04392
Organism: Manduca sexta (tobacco hornworm) (Eukaryotes > Animals > Insects > Lepidoptera)
The steps and any description are KEGG's general ones. This genome's genes are matched to them by orthology.
Class: Environmental Information Processing > Signal transduction

Interactions and regulation (reference wiring, genes placed by orthology):
- ds indirectly activates the complex of kibra + Mer.
- ft indirectly activates the complex of kibra + Mer.
- dco indirectly activates the complex of kibra + Mer.
- kibra indirectly activates the complex of sav + hpo.
- hpo activates wts and mats by phosphorylation.
- wts inhibits yki by phosphorylation.
- jub inhibits sav and wts.
- yki binds scalloped/119190157 [TEAD].
- ds indirectly activates the complex of kibra + Mer + ex.
- ft indirectly activates the complex of kibra + Mer + ex.
- dco indirectly activates the complex of kibra + Mer + ex.
- kibra indirectly activates the complex of sav + hpo.
- wts inhibits yki.

Genes:
- ds (115446385): LOW QUALITY PROTEIN: protein dachsous [K16507]
- ft (115446658): LOW QUALITY PROTEIN: cadherin-related tumor suppressor [K16669]
- dco (115451692): casein kinase I [K08960; EC 2.7.11.1]
- Mer (115441348): merlin [K16684]
- kibra (115446282): protein kibra isoform X1 [K16685]
- hpo (115440802): serine/threonine-protein kinase 4 isoform X1 [K04412]
- sav (115443393): protein salvador homolog 1 [K16686]
- wts (115440137): serine/threonine-protein kinase Warts [K08791; EC 2.7.11.1]
- mats (115442255): MOB kinase activator-like 1 [K06685]
- jub (115448267): LIM domain-containing protein jub [K16682]
- yki (115452813): transcriptional coactivator YAP1 isoform X1 [K16687]
- 119190157: transcriptional enhancer factor TEF-1-like [K09448]
- scalloped (115446647): transcriptional enhancer factor TEF-1 [K09448]
- ex (115452031): protein expanded [K16683]
